A KEGG organism pathway
Organism: Luteibacter pinisoli (Prokaryotes > Bacteria > other Gammaproteobacteria > Luteibacter)
Derived from the reference map by orthology, which does not show that the pathway is active here.

[Genes]
rocF (FIV34_04170): arginase [K01476; EC 3.5.3.1]
petA (FIV34_06205): ubiquinol-cytochrome c reductase iron-sulfur subunit [K00411; EC 7.1.1.8]

This pathway is Efferocytosis - Luteibacter pinisoli.
KEGG pathway lpy04148
Class: Cellular Processes > Transport and catabolism
